One subsystem of EMBL GEMs Bacillus filamentosus SGD 14, a genome-scale metabolic model of Bacillus filamentosus SGD 14: 9 reactions and 14 genes.
The model file names no subsystems; reactions are grouped by the subsystem or pathway that their identifiers have in BiGG, VMH, KEGG or MetaCyc, so a group may be only a fragment of its pathway.

1. D-serine dehydrogenase
   Nicotinamide adenine dinucleotide phosphate + D-Serine <=> 2-Aminomalonate semialdehyde + H+ + Nicotinamide adenine dinucleotide phosphate - reduced  (cytosol)
   Genes: B1B01_RS21150 [WP_040058092_1]

2. L-serine dehydrogenase, EC 1.1.1.276
   Nicotinamide adenine dinucleotide phosphate + L-Serine <=> 2-Aminomalonate semialdehyde + H+ + Nicotinamide adenine dinucleotide phosphate - reduced  (cytosol)
   Genes: B1B01_RS21150 [WP_040058092_1] or B1B01_RS25675 [WP_046218340_1]

3. Phosphoglycerate dehydrogenase, EC 1.1.1.95
   3-Phospho-D-glycerate + Nicotinamide adenine dinucleotide => 3-Phosphohydroxypyruvate + H+ + Nicotinamide adenine dinucleotide - reduced  (cytosol)
   Genes: B1B01_RS08615 [WP_019395505_1] or B1B01_RS09540 [WP_046217203_1] or B1B01_RS07750 [WP_082864709_1] or B1B01_RS23205 [WP_085119053_1]

4. Phosphoserine transaminase, EC 2.6.1.52
   3-Phosphohydroxypyruvate + L-Glutamate => 2-Oxoglutarate + O-Phospho-L-serine  (cytosol)
   Genes: phnW [WP_040058563_1] or serC [WP_046216709_1]

5. Phosphoserine phosphatase (L-serine), EC 3.1.3.3
   H2O + O-Phospho-L-serine => Phosphate + L-Serine  (cytosol)
   Genes: B1B01_RS22975 [WP_046218252_1]

6. Glycine hydroxymethyltransferase, reversible, EC 2.1.2.1
   L-Serine + 5,6,7,8-Tetrahydrofolate <=> Glycine + H2O + 5,10-Methylenetetrahydrofolate  (cytosol)
   Genes: glyA [WP_040060328_1]

7. Glycine C-acetyltransferase, EC 2.3.1.37
   Acetyl-CoA + Glycine <=> L-2-Amino-3-oxobutanoate + Coenzyme A  (cytosol)
   Genes: B1B01_RS10840 [WP_046217364_1]

8. L-serine deaminase, EC 4.3.1.19
   L-Serine => Ammonium + Pyruvate  (cytosol)
   Genes: sdaAB [WP_019391777_1] and sdaAA [WP_019391778_1]

9. D-serine deaminase, EC 4.3.1.18
   D-Serine => Ammonium + Pyruvate  (cytosol)
   Genes: B1B01_RS07925 [WP_040057918_1]

Subsystem: Glycine and Serine Metabolism